Organism: Lotus japonicus
Source: MapMan bin assignment (MapMan store resource 543)

Genes assigned to this bin (5):
lotjagi5g1v0285400, lotjagi1g1v0356800, lotjagi5g1v0027000, lotjagi4g1v0076900, lotjagi1g1v0682900

MapMan bin: Protein biosynthesis > translation initiation > mRNA loading > mRNA poly-A-tail binding factor (PABP)
Identifier: 17.3.2.5
Parent bin: Protein biosynthesis > translation initiation > mRNA loading
